FAD biosynthesis in Nocardioides aurantiacus

Class: Cofactor biosynthesis. Proteins placed by automatic annotation (unreviewed entries).

Sub-pathway: FAD from FMN
Step 1 of 1: FAD synthase (EC 2.7.7.2); riboflavin kinase (EC 2.7.1.26). Genes: EDD33_2978 (A0A3N2CY07)
  FMN + ATP + H(+) = FAD + diphosphate [RHEA:17237]
  riboflavin + ATP = FMN + ADP + H(+) [RHEA:14357]
